Organism: Clostridium paraputrificum. Proteins placed by automatic annotation (unreviewed entries).

Sub-pathway: phenylpyruvate from prephenate
Step 1 of 1: prephenate dehydratase (EC 4.2.1.51); chorismate mutase (EC 5.4.99.5). Genes: CP373A1_04180 (A0A173XBI7)
  prephenate + H(+) = 3-phenylpyruvate + CO2 + H2O [RHEA:21648]
  chorismate = prephenate [RHEA:13897]

Pathway: L-phenylalanine biosynthesis (amino-acid biosynthesis) in Clostridium paraputrificum.
